Responses to stimuli: abiotic stimuli and stresses

Organism: Lolium perenne
Source: Plant Reactome R-LPR-8932729; GO: response to stimulus (GO:0050896)

Inferred computationally, by protein orthology, from the curated rice pathway; names of forms and residue numbers follow that pathway's proteins.

Child pathways:
- Response to cold temperature
- Response to phosphate deficiency
- Response to submergence
- Response to Drought
- Flowering under drought stress
- Response to heavy metals
- Response to salinity
- Gravitropism under normal or artificial gravity environments

Participating genes (sub-pathways included) (237): KYUSg_chr1.15913, KYUSg_chr1.19338, KYUSg_chr1.19771, KYUSg_chr1.20114, KYUSg_chr1.20577, KYUSg_chr1.22257, KYUSg_chr1.34973, KYUSg_chr1.34987, KYUSg_chr1.35740, KYUSg_chr1.36267, KYUSg_chr1.38096, KYUSg_chr1.39437, KYUSg_chr1.4402, KYUSg_chr1.4403, KYUSg_chr1.4412, KYUSg_chr1.4447, KYUSg_chr2.25126, KYUSg_chr2.29873, KYUSg_chr2.39643, KYUSg_chr2.4166, KYUSg_chr2.45470, KYUSg_chr2.4637, KYUSg_chr2.46668, KYUSg_chr2.49443, KYUSg_chr2.9120, KYUSg_chr3.10002, KYUSg_chr3.17597, KYUSg_chr3.19798, KYUSg_chr3.25805, KYUSg_chr3.29084, KYUSg_chr3.29942, KYUSg_chr3.30453, KYUSg_chr3.33412, KYUSg_chr3.34164, KYUSg_chr3.36694, KYUSg_chr3.37710, KYUSg_chr3.49436, KYUSg_chr3.9073, KYUSg_chr4.11662, KYUSg_chr4.13121, KYUSg_chr4.26765, KYUSg_chr4.33828, KYUSg_chr4.36659, KYUSg_chr4.37581, KYUSg_chr4.39895, KYUSg_chr4.39904, KYUSg_chr4.42445, KYUSg_chr4.46507, KYUSg_chr4.47622, KYUSg_chr4.47994, KYUSg_chr4.48922, KYUSg_chr4.50408, KYUSg_chr4.54947, KYUSg_chr4.8989, KYUSg_chr4.9682, KYUSg_chr5.12923, KYUSg_chr5.12944, KYUSg_chr5.13722, KYUSg_chr5.15264, KYUSg_chr5.15267, KYUSg_chr5.20223, KYUSg_chr5.20821, KYUSg_chr5.30281, KYUSg_chr5.32823, KYUSg_chr5.39208, KYUSg_chr5.8854, KYUSg_chr6.11747, KYUSg_chr6.14518, KYUSg_chr6.15005, KYUSg_chr6.16824, KYUSg_chr6.16825, KYUSg_chr6.17273, KYUSg_chr6.21196, KYUSg_chr6.22350, KYUSg_chr6.23538, KYUSg_chr6.29853, KYUSg_chr6.4253, KYUSg_chr6.6449, KYUSg_chr6.6450, KYUSg_chr6.6451, KYUSg_chr6.7913, KYUSg_chr6.7961, KYUSg_chr6.9733, KYUSg_chr7.14270, KYUSg_chr7.15351, KYUSg_chr7.21060, KYUSg_chr7.21337, KYUSg_chr7.23427, KYUSg_chr7.310, KYUSg_chr7.32349, KYUSg_chr7.32945, KYUSg_chr7.34623, KYUSg_chr7.37665, KYUSg_chr7.39837, KYUSg_chr7.5013, KYUSg_chr7.8201, KYUSg_chr7.914, KYUSg_contig_1253.1100, KYUSg_contig_1253.372, KYUSg_contig_3913.4, KYUSg_scaffold_869.912, LOC127292976, LOC127293177, LOC127293837, LOC127294789, LOC127295450, LOC127295505, LOC127295545, LOC127295546, LOC127296050, LOC127296773, LOC127297032, LOC127297131, LOC127297134, LOC127297137, LOC127297568, LOC127298466, LOC127299450, LOC127300178, LOC127300567, LOC127300938, LOC127300945, LOC127301349, LOC127301742, LOC127302504, LOC127302506, LOC127302507, LOC127302662, LOC127302727, LOC127304716, LOC127305873, LOC127305915, LOC127305916, LOC127305917, LOC127305925, LOC127305937, LOC127306436, LOC127306503, LOC127306520, LOC127306682, LOC127306685, LOC127306812, LOC127306905, LOC127307046, LOC127307048, LOC127307050, LOC127308096, LOC127308280, LOC127308547, LOC127309736, LOC127311229, LOC127311370, LOC127311406, LOC127311417, LOC127311452, LOC127311522, LOC127311642, LOC127311794, LOC127311979, LOC127312327, LOC127312412, LOC127313630, LOC127313670, LOC127313723, LOC127314733, LOC127315428, LOC127316845, LOC127317264, LOC127317328, LOC127317359, LOC127317523, LOC127317524, LOC127317525, LOC127317567, LOC127318066, LOC127318684, LOC127318782, LOC127319348, LOC127319514, LOC127320778, LOC127320828, LOC127322085, LOC127323369, LOC127324313, LOC127324385, LOC127325132, LOC127325794, LOC127327081, LOC127327207, LOC127327362, LOC127327479, LOC127327761, LOC127327889, LOC127327929, LOC127330466, LOC127331207, LOC127331323, LOC127331700, LOC127332360, LOC127333286, LOC127333573, LOC127334163, LOC127335841, LOC127335853, LOC127335854, LOC127335855, LOC127336132, LOC127336146, LOC127336220, LOC127336491, LOC127336492, LOC127336520, LOC127338743, LOC127338744, LOC127338745, LOC127341278, LOC127342204, LOC127342588, LOC127343574, LOC127343866, LOC127344240, LOC127344474, LOC127344641, LOC127344644, LOC127344949, LOC127345170, LOC127345329, LOC127345480, LOC127345483, LOC127346908, LOC127349170, LOC127349172, LOC127349336, LOC139829706, LOC139829741, LOC139830077, LOC139830257
Oryza sativa Japonica Group genes: CPK13, CPK5, RBOHE, RBOHF